Carbohydrate metabolism > nucleotide sugar biosynthesis > UDP-D-glucose 4-epimerase
Lotus japonicus, MapMan bin assignment (PLAZA 5.0)

Identifier: 3.13.8
Parent bin: Carbohydrate metabolism > nucleotide sugar biosynthesis

Genes assigned to this bin (3):
- LjContig00312_ERROPOS870357g0026313
- Lj4g0016588
- Lj4g0017343
